Molybdopterin biosynthesis in Paenarthrobacter aurescens TC1 ATCC BAA-1386

Genome GCF_000014925.1 (Actinomycetota); 9 of 12 orthologous groups present.

- ModA, ABC-type molybdate transport system, periplasmic component (COG0725): AAUR_RS17615 (WP_011776154.1, 270 aa)
- MoaA, GTP 3',8-cyclase MoaA (COG2896; EC 4.1.99.22): AAUR_RS07865 (WP_011774286.1, 379 aa)
- MoaC, Molybdenum cofactor biosynthesis enzyme MoaC (COG0315; EC 4.6.1.17): AAUR_RS07890 (WP_011774291.1, 176 aa)
- MoaE, Molybdopterin synthase catalytic subunit MoaE (COG0314; EC 2.8.1.12): AAUR_RS07900 (WP_011774292.1, 151 aa)
- MoaD, Molybdopterin synthase sulfur carrier subunit MoaD (COG1977; EC 2.8.1.12): AAUR_RS20205 (WP_011776643.1, 95 aa)
- MobA, Molybdopterin-guanine dinucleotide biosynthesis protein A (COG0746; EC 2.7.7.77): AAUR_RS05110 (WP_011773757.1, 314 aa)
- ThiF, Molybdopterin biosynthesis adenylyltransferase (COG0476; EC 2.7.7.80): AAUR_RS13760 (WP_011775410.1, 400 aa)
- MoeA, Molybdopterin Mo-transferase (COG0303; EC 2.10.1.1): AAUR_RS02395 (WP_011773235.1, 426 aa), AAUR_RS05115 (WP_011773758.1, 452 aa), AAUR_RS07885 (WP_011774290.1, 408 aa)
- MoaB, Molybdopterin adenylyltransferase MoaB/MogA (COG0521; EC 2.7.7.75): AAUR_RS07895 (WP_014921281.1, 165 aa)
Not found in this genome: ModB (COG4149), ModC (COG4148), MobB (COG1763)
